Organism: Halalkalibacter okhensis. Proteins placed by automatic annotation (unreviewed entries).

Sub-pathway: 7,8-dihydroneopterin triphosphate from GTP
Step 1 of 1: GTP cyclohydrolase I (EC 3.5.4.16). Genes: folE2 (LQ50_00275, A0A0B0IGR2)
  GTP + H2O = 7,8-dihydroneopterin 3'-triphosphate + formate + H(+) [RHEA:17473]

Pathway: 7,8-dihydroneopterin triphosphate biosynthesis (cofactor biosynthesis) in Halalkalibacter okhensis.
